Organism: Pseudomonas laurentiana. Proteins placed by automatic annotation (unreviewed entries).

Sub-pathway: L-valine from pyruvate
Step 1 of 4: acetolactate synthase (EC 2.2.1.6). Genes: ilvN (G3O07_22685, A0A6I5RUM9)
  2 pyruvate + H(+) = (2S)-2-acetolactate + CO2 [RHEA:25249]
Step 2 of 4: ketol-acid reductoisomerase (NADP(+)) (EC 1.1.1.86); ketol-acid reductoisomerase [NAD(P)(+)] (EC 1.1.1.383). Genes: ilvC (G3O07_22690, A0A6I5RV63)
  (2R)-2,3-dihydroxy-3-methylbutanoate + NADP(+) = (2S)-2-acetolactate + NADPH + H(+) [RHEA:22068]
  (2R,3R)-2,3-dihydroxy-3-methylpentanoate + NADP(+) = (S)-2-ethyl-2-hydroxy-3-oxobutanoate + NADPH + H(+) [RHEA:13493]
Step 4 of 4: branched-chain-amino-acid transaminase (EC 2.6.1.42). Genes: G3O07_08580 (A0A6I5RQ99)
  L-leucine + 2-oxoglutarate = 4-methyl-2-oxopentanoate + L-glutamate [RHEA:18321]
  L-isoleucine + 2-oxoglutarate = (S)-3-methyl-2-oxopentanoate + L-glutamate [RHEA:24801]
  L-valine + 2-oxoglutarate = 3-methyl-2-oxobutanoate + L-glutamate [RHEA:24813]

Pathway: L-valine biosynthesis (amino-acid biosynthesis) in Pseudomonas laurentiana.
